One subsystem of 72557.38 (emmamglass/ProbioticsAndWomensHealth), a genome-scale metabolic model of Achromobacter ruhlandii: 6 reactions and 12 genes.
The model file names no subsystems; reactions are grouped by the subsystem or pathway that their identifiers have in BiGG, VMH, KEGG or MetaCyc, so a group may be only a fragment of its pathway.
The model names genes by KEGG entries, such as sure:SporoP32a_08500. These are probably homologs, not this organism's own genes.

- Bactoprenyl diphosphate + H2O → Undecaprenylphosphate + Phosphate + 2 H+ in the cytosol. Undecaprenyl-diphosphate phosphohydrolase (EC 3.6.1.27), encoded by sure:SporoP32a_08500 or psed:DM292_00360 or adt:APT56_23125 or adt:APT56_20275 or tmai:FVE67_06405 or sdj:NCTC13534_03031.
- UDPMurAc(oyl-L-Ala-D-gamma-Glu-L-Lys-D-Ala-D-Ala) + Undecaprenylphosphate ⇌ MurAc(oyl-L-Ala-D-gamma-Glu-L-Lys-D-Ala-D-Ala)-diphospho- undecaprenol + UMP in the cytosol. Udpmurac(Oyl-L-Ala-D-Gamma-Glu-L-Lys-D-Ala-D-Ala):Undecaprenyl-Phosphate Phospho-N-Acetylmuramoyl-Pentapeptide-Transferase (EC 2.7.8.13), encoded by adt:APT56_04325.
- Undecaprenylphosphate + UDP-N-acetylmuramoyl-L-alanyl-D-glutamyl-6-carboxy-L-lysyl-D-alanyl- D-alanine ⇌ Undecaprenyl-diphospho-N-acetylmuramoyl-L-alanyl-D-glutamyl-meso-2-6-diaminopimeloyl-D-alanyl-D-alanine + UMP in the cytosol. Udp-N-Acetylmuramoyl-L-Alanyl-Gamma-D-Glutamyl-Meso-2,6-Diaminopimeloyl-D-Alanyl-D-Alanine:Undecaprenyl-Phosphate Phospho-N-Acetylmuramoyl-Pentapeptide-Transferase (EC 2.7.8.13), encoded by adt:APT56_04325.
- Undecaprenyl-diphospho-N-acetylmuramoyl-L-alanyl-D-glutamyl-meso-2-6-diaminopimeloyl-D-alanyl-D-alanine + UDP-N-acetylglucosamine ⇌ Undecaprenyl-diphospho-N-acetylmuramoyl--N-acetylglucosamine-L-ala-D-glu-meso-2-6-diaminopimeloyl-D-ala-D-ala + UDP in the cytosol. Udp-N-Acetyl-D-Glucosamine:Undecaprenyl-Diphospho-N-Acetylmuramoyl-L-Alanyl-Gamma-D-Glutamyl-Meso-2,6-Diaminopimeloyl-D-Alanyl-D-Alanine 4-Beta-N-Acetylglucosaminlytransferase (EC 2.4.1.227), encoded by adt:APT56_04340 or lxy:O159_16300.
- UDP-N-acetylglucosamine + MurAc(oyl-L-Ala-D-gamma-Glu-L-Lys-D-Ala-D-Ala)-diphospho- undecaprenol ⇌ Undecaprenyl-diphospho-N-acetylmuramoyl-(N-acetylglucosamine)-L-alanyl-gamma-D-glutamyl-L-lysyl-D-alanyl-D-alanine + UDP in the cytosol. Udp-N-Acetyl-D-Glucosamine:N-Acetyl-Alpha-D-Muramyl(Oyl-L-Ala-Gamma-D-Glu-L-Lys-D-Ala-D-Ala)-Diphosphoundecaprenol 4-Beta-N-Acetylglucosaminlytransferase (EC 2.4.1.227), encoded by adt:APT56_04340 or lxy:O159_16300.
- UDP-N-acetylmuramoyl-L-alanyl-D-glutamyl-L-lysine + ATP + Ala-Ala ⇌ UDP-N-acetylmuramoyl-L-alanyl-D-glutamyl-L-lysyl-D-alanyl-D-alanine + ADP + Phosphate + H+ in the cytosol. Udp-N-Acetylmuramoyl-L-Alanyl-D-Glutamyl-L-Lysine:Alanyl-D-Alanine Ligase (Adp-Forming) (EC 6.3.2.10), encoded by halk:CUU95_12670 or hmo:HM1_1592 or net:Neut_0908.

Subsystem: Peptidoglycan biosynthesis